A KEGG organism pathway
Organism: Paenisporosarcina antarctica (Prokaryotes > Bacteria > Bacilli > Paenisporosarcina)
Derived from the reference map by orthology, which does not show that the pathway is active here.

Interactions and regulation (reference wiring, genes placed by orthology):
- Oxygen activates E2636_03355 [ciaH].
- E2636_04650 [luxS] is linked to R-THMF (relation type not given).
- E2636_13570 [spo0F]/E2636_18535 [spo0F] activates spo0A by phosphorylation.
- E2636_06480 [spo0B] activates spo0A by phosphorylation.

Genes:
- E2636_04650: S-ribosylhomocysteine lyase [K07173; EC 4.4.1.21]
- hfq (E2636_09790): RNA chaperone Hfq [K03666]
- trpE (E2636_17395): anthranilate synthase component I [K01657; EC 4.1.3.27]
- E2636_17400: aminodeoxychorismate/anthranilate synthase component II [K01658; EC 4.1.3.27]
- E2636_16655: PhzF family phenazine biosynthesis protein [K06998; EC 5.3.3.17]
- E2636_14515: ABC transporter substrate-binding protein [K02055]
- E2636_14510: hypothetical protein [K02054]
- E2636_03760: branched-chain amino acid ABC transporter substrate-binding protein [K01999]
- E2636_07880: ABC transporter permease [K01999]
- E2636_08295: ABC transporter substrate-binding protein [K01999]
- E2636_11815: ABC transporter substrate-binding protein [K01999]
- E2636_03755: branched-chain amino acid ABC transporter permease [K01997]
- E2636_07895: branched-chain amino acid ABC transporter permease [K01997]
- E2636_08315: branched-chain amino acid ABC transporter permease [K01997]
- E2636_11825: branched-chain amino acid ABC transporter permease [K01997]
- E2636_03750: branched-chain amino acid ABC transporter permease [K01998]
- E2636_07900: branched-chain amino acid ABC transporter permease [K01998]
- E2636_08310: branched-chain amino acid ABC transporter permease [K01998]
- E2636_11820: branched-chain amino acid ABC transporter permease [K01998]
- E2636_03745: ABC transporter ATP-binding protein [K01995]
- E2636_07885: ABC transporter ATP-binding protein [K01995]
- E2636_08305: ABC transporter ATP-binding protein [K01995]
- E2636_11835: ABC transporter ATP-binding protein [K01995]
- E2636_03740: ABC transporter ATP-binding protein [K01996]
- E2636_07890: ABC transporter ATP-binding protein [K01996]
- E2636_08300: ABC transporter ATP-binding protein [K01996]
- E2636_11810: ABC transporter ATP-binding protein [K01996]
- E2636_04590: fatty acid--CoA ligase family protein [K01897; EC 6.2.1.3]
- E2636_06100: long-chain-fatty-acid--CoA ligase [K01897; EC 6.2.1.3]
- E2636_11830: long-chain fatty acid--CoA ligase [K01897; EC 6.2.1.3]
- E2636_17530: Crp/Fnr family transcriptional regulator [K10914]
- E2636_03795: GTP cyclohydrolase II [K01497; EC 3.5.4.25]
- ribD (E2636_03800): bifunctional diaminohydroxyphosphoribosylaminopyrimidine deaminase/5-amino-6-(5-phosphoribosylamino)uracil reductase RibD [K11752; EC 3.5.4.26, 1.1.1.193]
- E2636_12645: DMT family transporter [K09936]
- E2636_16155: DMT family transporter [K09936]
- E2636_16160: DMT family transporter [K09936]
- E2636_03355: hypothetical protein [K14982; EC 2.7.13.3]
- E2636_03615: peptide ABC transporter substrate-binding protein [K15580]
- E2636_11385: peptide ABC transporter substrate-binding protein [K15580]
- E2636_03620: ABC transporter permease [K15581]
- E2636_11380: ABC transporter permease [K15581]
- E2636_03625: ABC transporter permease [K15582]
- E2636_11375: ABC transporter permease [K15582]
- E2636_03630: ABC transporter ATP-binding protein [K15583]
- E2636_11370: ABC transporter ATP-binding protein [K15583]
- E2636_11365: ABC transporter ATP-binding protein [K10823]
- E2636_01135: glutathione ABC transporter substrate-binding protein [K02035]
- E2636_04065: ABC transporter substrate-binding protein [K02035]
- E2636_11400: oligopeptide ABC transporter substrate-binding protein [K02035]
- E2636_01125: ABC transporter permease [K02033]
- E2636_04070: ABC transporter permease [K02033]
- E2636_11410: ABC transporter permease [K02033]
- E2636_13845: ABC transporter permease subunit [K02033]
- E2636_01130: ABC transporter permease [K02034]
- E2636_04075: ABC transporter permease [K02034]
- E2636_09835: hypothetical protein [K02034]
- E2636_11405: ABC transporter permease [K02034]
- E2636_01140: ABC transporter ATP-binding protein [K02031]
- E2636_04055: ABC transporter ATP-binding protein [K02031]
- E2636_11420: ABC transporter ATP-binding protein [K02031]
- E2636_01145: ATP-binding cassette domain-containing protein [K02032]
- E2636_04060: dipeptide ABC transporter ATP-binding protein [K02032]
- yidC (E2636_02045): membrane protein insertase YidC [K03217]
- yidC (E2636_18030): membrane protein insertase YidC [K03217]
- E2636_04685: hypothetical protein [K02250]
- E2636_12865: hypothetical protein [K02250]
- secDF (E2636_06560): protein translocase subunit SecDF [K12257]
- secE (E2636_00695): preprotein translocase subunit SecE [K03073]
- secG (E2636_04875): preprotein translocase subunit SecG [K03075]
- secY (E2636_00915): preprotein translocase subunit SecY [K03076]
- yajC (E2636_06540): preprotein translocase subunit YajC [K03210]
- secA (E2636_11600): preprotein translocase subunit SecA [K03070; EC 7.4.2.8]
- ftsY (E2636_10210): signal recognition particle-docking protein FtsY [K03110]
- E2636_10200: signal recognition particle protein [K03106; EC 3.6.5.4]
- E2636_11630: response regulator transcription factor [K07692]
- E2636_13570: response regulator [K02490]
- E2636_18535: response regulator [K02490]
- E2636_06480: hypothetical protein [K06375; EC 2.7.-.-]
- spo0A (E2636_07315): sporulation transcription factor Spo0A [K07699]
- E2636_12385: XRE family transcriptional regulator [K20480]

This pathway is Quorum sensing - Paenisporosarcina antarctica.
KEGG pathway panc02024
Class: Cellular Processes > Cellular community - prokaryotes
